# Cytoskeleton organisation > microtubular network > microtubule Tubulin heterodimer formation > gamma-Tubulin Ring Complex (gamma-TuRC) > component GCP6

Organism: Zea mays
Source: MapMan bin assignment (PLAZA 5.0)

Genes assigned to this bin (3):
- LOC100381487 (uncharacterized LOC100381487)
- Zm00001eb043190
- LOC103641966 (uncharacterized LOC103641966)

Identifier: 20.1.2.1.6
Parent bin: Cytoskeleton organisation > microtubular network > microtubule Tubulin heterodimer formation > gamma-Tubulin Ring Complex (gamma-TuRC)
